Secondary metabolism > terpenoids > carotenoid biosynthesis > xanthophylls
Saccharum spontaneum, MapMan bin assignment (PLAZA 5.0)

Identifier: 9.1.6.2
Parent bin: Secondary metabolism > terpenoids > carotenoid biosynthesis
Child terms with annotated genes: Secondary metabolism > terpenoids > carotenoid biosynthesis > xanthophylls > carotenoid hydroxylase activities (13); Secondary metabolism > terpenoids > carotenoid biosynthesis > xanthophylls > violaxanthin de-epoxidase (VDE) (3); Secondary metabolism > terpenoids > carotenoid biosynthesis > xanthophylls > zeaxanthin epoxidase (ZEP) (3); Secondary metabolism > terpenoids > carotenoid biosynthesis > xanthophylls > neoxanthin synthase (ABA4) (3); Secondary metabolism > terpenoids > carotenoid biosynthesis > xanthophylls > neoxanthin biosynthesis cofactor (NXD1) (3)

Secondary metabolism > terpenoids > carotenoid biosynthesis > xanthophylls > carotenoid hydroxylase activities (13):
Sspon.05G0004830-1T, Sspon.05G0004830-2B, Sspon.01G0001470-2B, Sspon.04G0030680-1C, Sspon.01G0015380-3C, Sspon.04G0017300-2B, Sspon.01G0001470-1A, Sspon.01G0015380-1A, Sspon.05G0004830-1A, Sspon.04G0030680-2D, Sspon.05G0004830-3D, Sspon.04G0017300-4D, Sspon.01G0001470-3C

Secondary metabolism > terpenoids > carotenoid biosynthesis > xanthophylls > violaxanthin de-epoxidase (VDE) (3):
- Sspon.05G0013040-1A
- Sspon.05G0013040-2C
- Sspon.05G0013040-3D

Secondary metabolism > terpenoids > carotenoid biosynthesis > xanthophylls > zeaxanthin epoxidase (ZEP) (3):
- Sspon.05G0025550-1B
- Sspon.05G0025550-1T
- Sspon.05G0025550-2C

Secondary metabolism > terpenoids > carotenoid biosynthesis > xanthophylls > neoxanthin synthase (ABA4) (3):
Sspon.04G0034600-2D, Sspon.04G0034600-1C, Sspon.03G0035610-2D

Secondary metabolism > terpenoids > carotenoid biosynthesis > xanthophylls > neoxanthin biosynthesis cofactor (NXD1) (3):
Sspon.01G0020700-1A Sspon.01G0020700-4D Sspon.01G0020700-3C
